A KEGG organism pathway
Organism: Temperatibacter marinus (Prokaryotes > Bacteria > Alphaproteobacteria > Temperatibacter)
The steps and any description are KEGG's general ones. This genome's genes are matched to them by orthology.

Reaction sequence 1 (genes listed for only part of it)
1. Phenylacetic acid => Phenylacetyl-CoA. Reaction R02539. No gene is listed for this step.
2. Phenylacetyl-CoA => 2-(1,2-Epoxy-1,2-dihydrophenyl)acetyl-CoA. Phenylacetyl-CoA + Oxygen + NADPH + H+ <=> 2-(1,2-Epoxy-1,2-dihydrophenyl)acetyl-CoA + H2O + NADP+ (R09838, EC 1.14.13.149). Catalysed by ring-1,2-phenylacetyl-CoA epoxidase subunit PaaA: paaA (QGN29_08190); ring-1,2-phenylacetyl-CoA epoxidase subunit PaaB: paaB (QGN29_08195); ring-1,2-phenylacetyl-CoA epoxidase subunit PaaC: paaC (QGN29_08200); ring-1,2-phenylacetyl-CoA epoxidase subunit PaaD: paaJ (QGN29_08205); ring-1,2-phenylacetyl-CoA epoxidase subunit PaaE: paaK (QGN29_08210).
3. 2-(1,2-Epoxy-1,2-dihydrophenyl)acetyl-CoA <=> 2-Oxepin-2(3H)-ylideneacetyl-CoA (R09837, EC 5.3.3.18). Catalysed by 2-(1,2-epoxy-1,2-dihydrophenyl)acetyl-CoA isomerase: QGN29_08185.
4. 2-Oxepin-2(3H)-ylideneacetyl-CoA => 3-Oxo-5,6-dehydrosuberyl-CoA semialdehyde. 2-Oxepin-2(3H)-ylideneacetyl-CoA + H2O <=> 3-Oxo-5,6-dehydrosuberyl-CoA semialdehyde (R09836, EC 3.3.2.12). Catalysed by oxepin-CoA hydrolase / 3-oxo-5,6-dehydrosuberyl-CoA semialdehyde dehydrogenase: paaZ (QGN29_07905).
5. 3-Oxo-5,6-dehydrosuberyl-CoA semialdehyde => 3-Oxo-5,6-dehydrosuberyl-CoA. 3-Oxo-5,6-dehydrosuberyl-CoA semialdehyde + NADP+ + H2O <=> 3-Oxo-5,6-dehydrosuberyl-CoA + NADPH + H+ (R09820, EC 1.2.1.91). Catalysed by oxepin-CoA hydrolase / 3-oxo-5,6-dehydrosuberyl-CoA semialdehyde dehydrogenase: paaZ.
6. 3-Oxo-5,6-dehydrosuberyl-CoA => 5-Carboxy-2-pentenoyl-CoA. 3-Oxo-5,6-dehydrosuberyl-CoA + CoA <=> 5-Carboxy-2-pentenoyl-CoA + Acetyl-CoA (R09839, EC 2.3.1.223). Catalysed by 2-(1,2-epoxy-1,2-dihydrophenyl)acetyl-CoA isomerase: QGN29_08185.
7. 5-Carboxy-2-pentenoyl-CoA => (3S)-3-Hydroxyadipyl-CoA. 5-Carboxy-2-pentenoyl-CoA + H2O <=> (3S)-3-Hydroxyadipyl-CoA (R06942, EC 4.2.1.17). Catalysed by enoyl-CoA hydratase: QGN29_05360.
8. (3S)-3-Hydroxyadipyl-CoA => 3-Oxoadipyl-CoA. (3S)-3-Hydroxyadipyl-CoA + NAD+ <=> 3-Oxoadipyl-CoA + NADH + H+ (R06941, EC 1.1.1.157). Catalysed by 3-hydroxybutyryl-CoA dehydrogenase: QGN29_06365.
9. 3-Oxoadipyl-CoA => Succinyl-CoA. Reaction R00829. No gene is listed for this step.

Further reactions
trans-Cinnamate => cis-3-(3-Carboxyethenyl)-3,5-cyclohexadiene-1,2-diol. trans-Cinnamate + Oxygen + NADH + H+ <=> cis-3-(3-Carboxyethenyl)-3,5-cyclohexadiene-1,2-diol + NAD+ (R06783, EC 1.14.12.19). Catalysed by 3-phenylpropionate/trans-cinnamate dioxygenase ferredoxin reductase component: QGN29_00055.
trans-3-Hydroxycinnamate => trans-2,3-Dihydroxycinnamate. trans-3-Hydroxycinnamate + Oxygen + NADH + H+ <=> trans-2,3-Dihydroxycinnamate + H2O + NAD+ (R06787, EC 1.14.13.127). Catalysed by 3-(3-hydroxy-phenyl)propionate hydroxylase: QGN29_04295.
3-(3-Hydroxyphenyl)propanoic acid => 3-(2,3-Dihydroxyphenyl)propanoate. 3-(3-Hydroxyphenyl)propanoic acid + Oxygen + NADH + H+ <=> 3-(2,3-Dihydroxyphenyl)propanoate + H2O + NAD+ (R06786, EC 1.14.13.127). Catalysed by 3-(3-hydroxy-phenyl)propionate hydroxylase: QGN29_04295.
Phenylpropanoate => cis-3-(Carboxy-ethyl)-3,5-cyclo-hexadiene-1,2-diol. Phenylpropanoate + Oxygen + NADH + H+ <=> cis-3-(Carboxy-ethyl)-3,5-cyclo-hexadiene-1,2-diol + NAD+ (R06782, EC 1.14.12.19). Catalysed by 3-phenylpropionate/trans-cinnamate dioxygenase ferredoxin reductase component: QGN29_00055.
Phenylpyruvate <=> L-Phenylalanine. L-Phenylalanine + 2-Oxoglutarate <=> Phenylpyruvate + L-Glutamate (R00694, EC 2.6.1.1, 2.6.1.9). Catalysed by aspartate aminotransferase: QGN29_02030; aspartate aminotransferase: QGN29_03500; histidinol-phosphate aminotransferase: hisC (QGN29_06500).
D-Phenylalanine => Phenylpyruvate. D-Phenylalanine + H2O + Quinone <=> Phenylpyruvate + Ammonia + Hydroquinone (R01374, EC 1.4.5.1). Catalysed by D-amino-acid dehydrogenase: QGN29_05650.
Phenylpyruvate => 2-Hydroxyphenylacetate. Phenylpyruvate + Oxygen <=> 2-Hydroxyphenylacetate + CO2 (R01372, EC 1.13.11.27). Catalysed by 4-hydroxyphenylpyruvate dioxygenase: hppD (QGN29_10815).
D-Phenylalanine <=> Phenylpyruvate. D-Phenylalanine + 2-Oxoglutarate <=> Phenylpyruvate + D-Glutamate (R01582, EC 2.6.1.21). Catalysed by D-alanine transaminase: QGN29_07955.
2-Phenylacetamide => Phenylacetic acid. 2-Phenylacetamide + H2O <=> Phenylacetic acid + Ammonia (R02540, EC 3.5.1.4). Catalysed by amidase: QGN29_06535.
L-Phenylalanine => Phenethylamine. L-Phenylalanine <=> Phenethylamine + CO2 (R00699, EC 4.1.1.28). Catalysed by aromatic-L-amino-acid/L-tryptophan decarboxylase: QGN29_06475.

Name of this pathway: Phenylalanine metabolism - Temperatibacter marinus
KEGG pathway tmk00360
Class: Metabolism > Amino acid metabolism
